A KEGG organism pathway
Organism: Thermobacillus composti (Prokaryotes > Bacteria > Bacilli > Thermobacillus)
Derived from the reference map by orthology, which does not show that the pathway is active here.

## Reaction sequence 1
(1) 5-Phospho-alpha-D-ribose 1-diphosphate + L-Glutamine => 5-Phosphoribosylamine. 5-Phosphoribosylamine + Diphosphate + L-Glutamate <=> L-Glutamine + 5-Phospho-alpha-D-ribose 1-diphosphate + H2O (R01072, EC 2.4.2.14). Catalysed by amidophosphoribosyltransferase: Theco_3095.
(2) 5-Phosphoribosylamine => 5'-Phosphoribosylglycinamide. ATP + 5-Phosphoribosylamine + Glycine <=> ADP + Orthophosphate + 5'-Phosphoribosylglycinamide (R04144, EC 6.3.4.13). Catalysed by phosphoribosylamine---glycine ligase: Theco_3090.
(3) 5'-Phosphoribosylglycinamide => 5'-Phosphoribosyl-N-formylglycinamide. 10-Formyltetrahydrofolate + 5'-Phosphoribosylglycinamide <=> Tetrahydrofolate + 5'-Phosphoribosyl-N-formylglycinamide (R04325, EC 2.1.2.2). Catalysed by phosphoribosylglycinamide formyltransferase 1: Theco_3093.
(4) 5'-Phosphoribosyl-N-formylglycinamide => 2-(Formamido)-N1-(5'-phosphoribosyl)acetamidine. ATP + 5'-Phosphoribosyl-N-formylglycinamide + L-Glutamine + H2O <=> ADP + Orthophosphate + 2-(Formamido)-N1-(5'-phosphoribosyl)acetamidine + L-Glutamate (R04463, EC 6.3.5.3). Catalysed by phosphoribosylformylglycinamidine synthase subunit PurS: Theco_3098; phosphoribosylformylglycinamidine synthase subunit PurQ / glutaminase: Theco_3097; phosphoribosylformylglycinamidine synthase subunit PurL: Theco_3096.
(5) 2-(Formamido)-N1-(5'-phosphoribosyl)acetamidine => Aminoimidazole ribotide. ATP + 2-(Formamido)-N1-(5'-phosphoribosyl)acetamidine <=> ADP + Orthophosphate + Aminoimidazole ribotide (R04208, EC 6.3.3.1). Catalysed by phosphoribosylformylglycinamidine cyclo-ligase: Theco_3094.
(6) Aminoimidazole ribotide => 5-Carboxyamino-1-(5-phospho-D-ribosyl)imidazole. ATP + Aminoimidazole ribotide + HCO3- <=> ADP + Orthophosphate + 5-Carboxyamino-1-(5-phospho-D-ribosyl)imidazole (R07404, EC 6.3.4.18). Catalysed by 5-(carboxyamino)imidazole ribonucleotide synthase: Theco_3101.
(7) 5-Carboxyamino-1-(5-phospho-D-ribosyl)imidazole <=> 1-(5-Phospho-D-ribosyl)-5-amino-4-imidazolecarboxylate (R07405, EC 5.4.99.18). Catalysed by 5-(carboxyamino)imidazole ribonucleotide mutase: Theco_3102.
(8) 1-(5-Phospho-D-ribosyl)-5-amino-4-imidazolecarboxylate <=> 1-(5'-Phosphoribosyl)-5-amino-4-(N-succinocarboxamide)-imidazole. ATP + 1-(5-Phospho-D-ribosyl)-5-amino-4-imidazolecarboxylate + L-Aspartate <=> ADP + Orthophosphate + 1-(5'-Phosphoribosyl)-5-amino-4-(N-succinocarboxamide)-imidazole (R04591, EC 6.3.2.6). Catalysed by phosphoribosylaminoimidazole-succinocarboxamide synthase: Theco_3099.
(9) 1-(5'-Phosphoribosyl)-5-amino-4-(N-succinocarboxamide)-imidazole <=> 1-(5'-Phosphoribosyl)-5-amino-4-imidazolecarboxamide. 1-(5'-Phosphoribosyl)-5-amino-4-(N-succinocarboxamide)-imidazole <=> Fumarate + 1-(5'-Phosphoribosyl)-5-amino-4-imidazolecarboxamide (R04559, EC 4.3.2.2). Catalysed by adenylosuccinate lyase: Theco_3100.
(10) 1-(5'-Phosphoribosyl)-5-amino-4-imidazolecarboxamide => 1-(5'-Phosphoribosyl)-5-formamido-4-imidazolecarboxamide. 10-Formyltetrahydrofolate + 1-(5'-Phosphoribosyl)-5-amino-4-imidazolecarboxamide <=> Tetrahydrofolate + 1-(5'-Phosphoribosyl)-5-formamido-4-imidazolecarboxamide (R04560, EC 2.1.2.3). Catalysed by phosphoribosylaminoimidazolecarboxamide formyltransferase / IMP cyclohydrolase: Theco_3092.
(11) 1-(5'-Phosphoribosyl)-5-formamido-4-imidazolecarboxamide <=> IMP. IMP + H2O <=> 1-(5'-Phosphoribosyl)-5-formamido-4-imidazolecarboxamide (R01127, EC 3.5.4.10). Catalysed by phosphoribosylaminoimidazolecarboxamide formyltransferase / IMP cyclohydrolase: Theco_3092; IMP cyclohydrolase: Theco_3091.

## Reaction sequence 2
(1) IMP => Xanthosine 5'-phosphate. IMP + NAD+ + H2O <=> Xanthosine 5'-phosphate + NADH + H+ (R01130, EC 1.1.1.205). Catalysed by IMP dehydrogenase: Theco_3655.
(2) Xanthosine 5'-phosphate => GMP. ATP + Xanthosine 5'-phosphate + Ammonia <=> AMP + Diphosphate + GMP (R01230, EC 6.3.5.2). Catalysed by GMP synthase (glutamine-hydrolysing): Theco_3145. Alternatively: ATP + Xanthosine 5'-phosphate + L-Glutamine + H2O <=> AMP + Diphosphate + GMP + L-Glutamate (R01231, EC 6.3.5.2). Catalysed by GMP synthase (glutamine-hydrolysing): Theco_3145.
(3) GMP <=> GDP. ATP + GMP <=> ADP + GDP (R00332, EC 2.7.4.8). Catalysed by guanylate kinase: Theco_2189, Theco_3249.
(4) GDP <=> GTP. ATP + GDP <=> ADP + GTP (R00330, EC 2.7.4.6). Catalysed by nucleoside-diphosphate kinase: Theco_0586, Theco_1851, Theco_3204.

## Reaction sequence 3
(1) IMP => N6-(1,2-Dicarboxyethyl)-AMP. GTP + IMP + L-Aspartate <=> GDP + Orthophosphate + N6-(1,2-Dicarboxyethyl)-AMP (R01135, EC 6.3.4.4). Catalysed by adenylosuccinate synthase: Theco_3793.
(2) N6-(1,2-Dicarboxyethyl)-AMP => AMP. N6-(1,2-Dicarboxyethyl)-AMP <=> Fumarate + AMP (R01083, EC 4.3.2.2). Catalysed by adenylosuccinate lyase: Theco_3100.
(3) AMP <=> ADP. ATP + AMP <=> 2 ADP (R00127, EC 2.7.4.3). Catalysed by adenylate kinase: Theco_0302.
(4) ADP <=> ATP. ATP + NDP <=> ADP + Nucleoside triphosphate (R00331, EC 2.7.4.6). Catalysed by nucleoside-diphosphate kinase: Theco_0586, Theco_1851, Theco_3204.

## Reaction sequence 4
(1) ADP => dADP. dADP + Thioredoxin disulfide + H2O <=> Thioredoxin + ADP (R02017, EC 1.17.4.1). Catalysed by ribonucleoside-diphosphate reductase alpha chain: Theco_1479, Theco_2461; ribonucleoside-diphosphate reductase beta chain: Theco_2460.
(2) dADP <=> dATP. ATP + dADP <=> ADP + dATP (R01137, EC 2.7.4.6). Catalysed by nucleoside-diphosphate kinase: Theco_0586, Theco_1851, Theco_3204.
(3) New starting compound: GDP => dGDP. dGDP + Thioredoxin disulfide + H2O <=> GDP + Thioredoxin (R02019, EC 1.17.4.1). Catalysed by ribonucleoside-diphosphate reductase alpha chain: Theco_1479, Theco_2461; ribonucleoside-diphosphate reductase beta chain: Theco_2460.
(4) dGDP <=> dGTP. ATP + dGDP <=> ADP + dGTP (R01857, EC 2.7.4.6). Catalysed by nucleoside-diphosphate kinase: Theco_0586, Theco_1851, Theco_3204.
(5) New starting compound: CDP => dCDP. dCDP + Thioredoxin disulfide + H2O <=> Thioredoxin + CDP (R02024, EC 1.17.4.1). Catalysed by ribonucleoside-diphosphate reductase alpha chain: Theco_1479, Theco_2461; ribonucleoside-diphosphate reductase beta chain: Theco_2460.
(6) dCDP => dCTP. ATP + dCDP <=> ADP + dCTP (R02326, EC 2.7.4.6). Catalysed by nucleoside-diphosphate kinase: Theco_0586, Theco_1851, Theco_3204.
(7) New starting compound: UDP => dUDP. dUDP + Thioredoxin disulfide + H2O <=> Thioredoxin + UDP (R02018, EC 1.17.4.1). Catalysed by ribonucleoside-diphosphate reductase alpha chain: Theco_1479, Theco_2461; ribonucleoside-diphosphate reductase beta chain: Theco_2460.
(8) dUDP => dUTP. ATP + dUDP <=> ADP + dUTP (R02331, EC 2.7.4.6). Catalysed by nucleoside-diphosphate kinase: Theco_0586, Theco_1851, Theco_3204.

## Reaction sequence 5 (genes listed for only part of it)
(1) AMP => IMP. Reaction R00181. No gene is listed for this step.
(2) IMP => Inosine. IMP + H2O <=> Inosine + Orthophosphate (R01126, EC 3.1.3.5). Catalysed by 5'-nucleotidase / UDP-sugar diphosphatase: Theco_3574.
(3) From the substrate of step 1: AMP => Adenosine. AMP + H2O <=> Adenosine + Orthophosphate (R00183, EC 3.1.3.5). Catalysed by 5'-nucleotidase / UDP-sugar diphosphatase: Theco_3574.
(4) Adenosine => Inosine. Adenosine + H2O <=> Inosine + Ammonia (R01560, EC 3.5.4.4). Catalysed by adenosine deaminase: Theco_3945; purine-nucleoside/S-methyl-5'-thioadenosine phosphorylase / adenosine deaminase: Theco_2306.
(5) Inosine <=> Hypoxanthine. Inosine + Orthophosphate <=> Hypoxanthine + alpha-D-Ribose 1-phosphate (R01863, EC 2.4.2.1). Catalysed by purine-nucleoside phosphorylase: Theco_1937; purine-nucleoside/S-methyl-5'-thioadenosine phosphorylase / adenosine deaminase: Theco_2306.
(6) Hypoxanthine => Xanthine. Reaction R01768 or R01769. No gene is listed for this step.
(7) Xanthine => Urate. Reaction R02103 or R02107. No gene is listed for this step.

## Reaction sequence 6 (genes listed for only part of it)
(1) GMP => Guanosine. GMP + H2O <=> Guanosine + Orthophosphate (R01227, EC 3.1.3.5). Catalysed by 5'-nucleotidase / UDP-sugar diphosphatase: Theco_3574.
(2) Guanosine <=> Guanine. Guanosine + Orthophosphate <=> Guanine + alpha-D-Ribose 1-phosphate (R02147, EC 2.4.2.1). Catalysed by purine-nucleoside phosphorylase: Theco_1937; purine-nucleoside/S-methyl-5'-thioadenosine phosphorylase / adenosine deaminase: Theco_2306.
(3) Guanine => Xanthine. Reaction R01676. No gene is listed for this step.
(4) Xanthine => Urate. Reaction R02103 or R02107. No gene is listed for this step.

## Further reactions
* D-Ribose 5-phosphate => 5-Phospho-alpha-D-ribose 1-diphosphate. ATP + D-Ribose 5-phosphate <=> AMP + 5-Phospho-alpha-D-ribose 1-diphosphate (R01049, EC 2.7.6.1). Catalysed by ribose-phosphate pyrophosphokinase: Theco_3502.
* 1-(5'-Phosphoribosyl)-5-amino-4-imidazolecarboxamide <=> 5-Amino-4-imidazolecarboxyamide. 1-(5'-Phosphoribosyl)-5-amino-4-imidazolecarboxamide + Diphosphate <=> 5-Amino-4-imidazolecarboxyamide + 5-Phospho-alpha-D-ribose 1-diphosphate (R04378, EC 2.4.2.7). Catalysed by adenine phosphoribosyltransferase: Theco_2506.
* Hypoxanthine => IMP. IMP + Diphosphate <=> Hypoxanthine + 5-Phospho-alpha-D-ribose 1-diphosphate (R01132, EC 2.4.2.8). Catalysed by hypoxanthine phosphoribosyltransferase: Theco_3683.
* Adenine <=> Deoxyadenosine. Deoxyadenosine + Orthophosphate <=> Adenine + 2-Deoxy-D-ribose 1-phosphate (R02557, EC 2.4.2.1). Catalysed by purine-nucleoside phosphorylase: Theco_1937.
* dAMP <=> dADP. ATP + dAMP <=> ADP + dADP (R01547, EC 2.7.4.3). Catalysed by adenylate kinase: Theco_0302.
* dAMP <=> Deoxyadenosine. dAMP + H2O <=> Deoxyadenosine + Orthophosphate (R02088, EC 3.1.3.5, 3.1.3.89). Catalysed by 5'-deoxynucleotidase: Theco_1293; 5'-nucleotidase / UDP-sugar diphosphatase: Theco_3574.
* Deoxyadenosine => Deoxyinosine. Deoxyadenosine + H2O <=> Deoxyinosine + Ammonia (R02556, EC 3.5.4.4). Catalysed by adenosine deaminase: Theco_3945.
* Deoxyinosine <=> Hypoxanthine. Deoxyinosine + Orthophosphate <=> Hypoxanthine + 2-Deoxy-D-ribose 1-phosphate (R02748, EC 2.4.2.1). Catalysed by purine-nucleoside phosphorylase: Theco_1937.
* AMP <=> Adenine. AMP + Diphosphate <=> Adenine + 5-Phospho-alpha-D-ribose 1-diphosphate (R00190, EC 2.4.2.7). Catalysed by adenine phosphoribosyltransferase: Theco_2506.
* Adenosine <=> Adenine. Adenosine + Orthophosphate <=> Adenine + alpha-D-Ribose 1-phosphate (R01561, EC 2.4.2.1). Catalysed by purine-nucleoside phosphorylase: Theco_1937; purine-nucleoside/S-methyl-5'-thioadenosine phosphorylase / adenosine deaminase: Theco_2306.
* Xanthine => Xanthosine 5'-phosphate. Xanthosine 5'-phosphate + Diphosphate <=> Xanthine + 5-Phospho-alpha-D-ribose 1-diphosphate (R02142, EC 2.4.2.22, 2.4.2.8). Catalysed by hypoxanthine phosphoribosyltransferase: Theco_3683; xanthine phosphoribosyltransferase: Theco_1470.
* Xanthosine 5'-phosphate => Xanthosine. Xanthosine 5'-phosphate + H2O <=> Xanthosine + Orthophosphate (R02719, EC 3.1.3.5). Catalysed by 5'-nucleotidase / UDP-sugar diphosphatase: Theco_3574.
* Xanthosine <=> Xanthine. Xanthosine + Orthophosphate <=> Xanthine + alpha-D-Ribose 1-phosphate (R02297, EC 2.4.2.1). Catalysed by purine-nucleoside phosphorylase: Theco_1937.
* Urea => HCO3- + Ammonia. Urea + 2 H2O <=> HCO3- + 2 Ammonia (R13420, EC 3.5.1.5). Catalysed by urease subunit gamma: Theco_2475.
* P1,P4-Bis(5'-adenosyl)tetraphosphate => ADP. P1,P4-Bis(5'-adenosyl)tetraphosphate + H2O <=> 2 ADP (R00125, EC 3.6.1.41). Catalysed by bis(5'-nucleosyl)-tetraphosphatase (symmetrical): Theco_2426.
* Guanine => GMP. GMP + Diphosphate <=> Guanine + 5-Phospho-alpha-D-ribose 1-diphosphate (R01229, EC 2.4.2.22, 2.4.2.8). Catalysed by hypoxanthine phosphoribosyltransferase: Theco_3683; xanthine phosphoribosyltransferase: Theco_1470.
* dGTP => dGMP. dGTP + H2O <=> dGMP + Diphosphate (R01855, EC 3.6.1.-). Catalysed by XTP/dITP diphosphohydrolase: Theco_2605.
* dGMP <=> Deoxyguanosine. dGMP + H2O <=> Deoxyguanosine + Orthophosphate (R01968, EC 3.1.3.5, 3.1.3.89). Catalysed by 5'-deoxynucleotidase: Theco_1293; 5'-nucleotidase / UDP-sugar diphosphatase: Theco_3574.
* dGMP <=> dGDP. ATP + dGMP <=> ADP + dGDP (R02090, EC 2.7.4.8). Catalysed by guanylate kinase: Theco_2189, Theco_3249.
* N6-Succino-2-amino-2'-deoxyadenylate => dZMP. N6-Succino-2-amino-2'-deoxyadenylate <=> dZMP + Fumarate (R12851, EC 4.3.2.2). Catalysed by adenylosuccinate lyase: Theco_3100.
* dZMP => dZDP. dZMP + ATP <=> dZDP + ADP (R12852, EC 2.7.4.8). Catalysed by guanylate kinase: Theco_2189, Theco_3249.
* dZDP => dZTP. dZDP + ATP <=> dZTP + ADP (R12853, EC 2.7.4.6). Catalysed by nucleoside-diphosphate kinase: Theco_0586, Theco_1851, Theco_3204.
* Deoxyguanosine <=> Guanine. Deoxyguanosine + Orthophosphate <=> Guanine + 2-Deoxy-D-ribose 1-phosphate (R01969, EC 2.4.2.1). Catalysed by purine-nucleoside phosphorylase: Theco_1937.
* dGTP => Deoxyguanosine. dGTP + H2O <=> Deoxyguanosine + Triphosphate (R01856, EC 3.1.5.1). Catalysed by dGTPase: Theco_1607.
* GTP => Guanosine 3'-diphosphate 5'-triphosphate. ATP + GTP <=> AMP + Guanosine 3'-diphosphate 5'-triphosphate (R00429, EC 2.7.6.5). Catalysed by GTP diphosphokinase / guanosine-3',5'-bis(diphosphate) 3'-diphosphatase: Theco_2505; GTP pyrophosphokinase: Theco_1448.
* Guanosine 3',5'-bis(diphosphate) <=> GDP. Guanosine 3',5'-bis(diphosphate) + H2O <=> GDP + Diphosphate (R00336, EC 3.1.7.2). Catalysed by GTP diphosphokinase / guanosine-3',5'-bis(diphosphate) 3'-diphosphatase: Theco_2505.
* IDP <=> ITP. ATP + IDP <=> ADP + ITP (R00722, EC 2.7.4.6). Catalysed by nucleoside-diphosphate kinase: Theco_0586, Theco_1851, Theco_3204.
* ITP => IMP. ITP + H2O <=> IMP + Diphosphate (R00720, EC 3.6.1.66). Catalysed by XTP/dITP diphosphohydrolase: Theco_2605.
* ADP-ribose => D-Ribose 5-phosphate. ADP-ribose + H2O <=> AMP + D-Ribose 5-phosphate (R01054, EC 3.6.1.13, 3.6.1.-). Catalysed by ADP-ribose diphosphatase: Theco_1944.
* alpha-D-Ribose 1-phosphate <=> D-Ribose 5-phosphate (R01057, EC 5.4.2.2, 5.4.2.7). Catalysed by phosphoglucomutase: Theco_3831; phosphopentomutase: Theco_1938.
* XTP => Xanthosine 5'-phosphate. XTP + H2O <=> Xanthosine 5'-phosphate + Diphosphate (R02720, EC 3.6.1.66). Catalysed by XTP/dITP diphosphohydrolase: Theco_2605.
* dIDP <=> dITP. ATP + dIDP <=> ADP + dITP (R03530, EC 2.7.4.6). Catalysed by nucleoside-diphosphate kinase: Theco_0586, Theco_1851, Theco_3204.
* dITP => 2'-Deoxyinosine 5'-phosphate. dITP + H2O <=> 2'-Deoxyinosine 5'-phosphate + Diphosphate (R03531, EC 3.6.1.66). Catalysed by XTP/dITP diphosphohydrolase: Theco_2605.
* 2',3'-Cyclic AMP => 3'-AMP. 2',3'-Cyclic AMP + H2O <=> 3'-AMP (R03537, EC 3.1.4.16). Catalysed by 2',3'-cyclic-nucleotide 2'-phosphodiesterase: Theco_2023.
* 2',3'-Cyclic GMP => Guanosine 3'-phosphate. 2',3'-Cyclic GMP + H2O <=> Guanosine 3'-phosphate (R05135, EC 3.1.4.16). Catalysed by 2',3'-cyclic-nucleotide 2'-phosphodiesterase: Theco_2023.
* Sulfate => Adenylyl sulfate. ATP + Sulfate <=> Diphosphate + Adenylyl sulfate (R00529, EC 2.7.7.4). Catalysed by sulfate adenylyltransferase: Theco_0315.

This pathway is Purine metabolism - Thermobacillus composti.
KEGG pathway tco00230
Class: Metabolism > Nucleotide metabolism

## Modules complete in this genome
* De novo purine biosynthesis, PRPP + glutamine => IMP (M00048)
* Adenine ribonucleotide biosynthesis, IMP => ADP,ATP (M00049)
* Guanine ribonucleotide biosynthesis, IMP => GDP,GTP (M00050)
* Deoxyribonucleotide biosynthesis, ADP/GDP/CDP/UDP => dATP/dGTP/dCTP/dUTP (M00053)
* PRPP biosynthesis, ribose-5P => PRPP (M00005)
